MapMan bin: Protein biosynthesis > mRNA quality control > NGD No-Go Decay
Species: Oryza sativa ssp. indica
Database: MapMan bin assignment (PLAZA 5.0)
Identifier: 17.3.3
Parent bin: Protein biosynthesis > mRNA quality control
Child terms with annotated genes: Protein biosynthesis > mRNA quality control > NGD No-Go Decay > DOM34-HBS1 aberrant mRNA detection complex (3); Protein biosynthesis > mRNA quality control > NGD No-Go Decay > Ribosome-associated Quality Control (RQC) complex (3); Protein biosynthesis > mRNA quality control > NGD No-Go Decay > peptidyl-tRNA hydrolase (VMS1) (1)

Protein biosynthesis > mRNA quality control > NGD No-Go Decay > DOM34-HBS1 aberrant mRNA detection complex (3):
OsR498G0100054400.01 OsR498G0409205400.01 OsR498G0409426700.01

Protein biosynthesis > mRNA quality control > NGD No-Go Decay > Ribosome-associated Quality Control (RQC) complex (3):
- OsR498G1221891600.01
- OsR498G0102792600.01
- OsR498G0917796100.01

Protein biosynthesis > mRNA quality control > NGD No-Go Decay > peptidyl-tRNA hydrolase (VMS1) (1):
OsR498G0409122300.01
